One subsystem of ecModel_batch_curated (Yeast-Species-GEMs, ec_Kluyveromyces_lactis_GEM), a genome-scale metabolic model of Kluyveromyces lactis: 40 reactions and 16 genes.

- 1-(2-carboxyphenylamino)-1-deoxy-D-ribulose 5-phosphate + H+ -> 1-C-(indol-3-yl)glycerol 3-phosphate + CO2 + H2O in the cytoplasm. indole-3-glycerol-phosphate synthase (EC 4.1.1.48, 4.1.3.27), encoded by TRP3.
- 1-C-(indol-3-yl)glycerol 3-phosphate + L-serine + 0.012456 prot_Q6CNQ8 -> glyceraldehyde 3-phosphate + H2O + L-tryptophan in the cytoplasm. tryptophan synthase (indoleglycerol phosphate) (No1), encoded by TRP5.
- 2-oxoglutarate + L-tryptophan -> indole-3-pyruvate + L-glutamate in the cytoplasm. tryptophan transaminase (EC 2.6.1.39, 2.6.1.57), encoded by ARO8.
- 2-oxoadipic acid + L-glutamate -> 2-oxoglutarate + L-2-aminoadipate in the cytoplasm. 2-aminoadipate transaminase (EC 2.6.1.39, 2.6.1.57, 2.6.1.7), encoded by KLLA0_E00969g or ARO8 or BNA3.
- 2-oxoglutarate + erythro-4-hydroxy-L-glutamic acid -> 4-hydroxy-2-oxoglutarate + L-glutamate in the cytoplasm. L-erythro-4-hydroxyglutamate:2-oxoglutarate aminotransferase (EC 2.6.1.1), encoded by AAT2.
- 3-(imidazol-4-yl)-2-oxopropyl dihydrogen phosphate + L-glutamate -> 2-oxoglutarate + L-histidinol phosphate in the cytoplasm. histidinol-phosphate transaminase (EC 2.6.1.9), encoded by HIS5.
- 2-oxoglutarate + L-phenylalanine -> keto-phenylpyruvate + L-glutamate in the cytoplasm. phenylalanine transaminase (EC 2.6.1.39, 2.6.1.57), encoded by ARO8.
- keto-phenylpyruvate + L-tryptophan -> indole-3-pyruvate + L-phenylalanine in the cytoplasm. tryptophan transaminase (EC 2.6.1.57, 2.6.1.7), encoded by ARO9.
- L-phenylalanine + pyruvate -> keto-phenylpyruvate + L-alanine in the cytoplasm. phenylalanine transaminase (EC 2.6.1.57, 2.6.1.7), encoded by ARO9.
- keto-phenylpyruvate + L-glutamate -> 2-oxoglutarate + L-phenylalanine in the cytoplasm. phenylalanine transaminase (reversible) (EC 2.6.1.39, 2.6.1.57), encoded by ARO8.
- 2-oxoglutarate + L-2-aminoadipate -> 2-oxoadipic acid + L-glutamate in the cytoplasm. 2-aminoadipate transaminase (reversible) (EC 2.6.1.39, 2.6.1.57, 2.6.1.7), encoded by KLLA0_E00969g or ARO8 or BNA3.
- 3-(4-hydroxyphenyl)pyruvate + L-glutamate -> 2-oxoglutarate + L-tyrosine in the cytoplasm. tyrosine transaminase (EC 2.6.1.39, 2.6.1.57), encoded by ARO8.
- 2-oxoglutarate + L-tyrosine -> 3-(4-hydroxyphenyl)pyruvate + L-glutamate in the cytoplasm. tyrosine transaminase (reversible) (EC 2.6.1.39, 2.6.1.57), encoded by ARO8.
- 3-(4-hydroxyphenyl)pyruvate + L-alanine -> L-tyrosine + pyruvate in the cytoplasm. tyrosine transaminase (EC 2.6.1.57, 2.6.1.7), encoded by ARO9.
- L-tyrosine + pyruvate -> 3-(4-hydroxyphenyl)pyruvate + L-alanine in the cytoplasm. tyrosine transaminase (reversible) (EC 2.6.1.57, 2.6.1.7), encoded by ARO9.
- keto-phenylpyruvate + L-alanine -> L-phenylalanine + pyruvate in the cytoplasm. phenylalanine transaminase (reversible) (EC 2.6.1.57, 2.6.1.7), encoded by ARO9.
- L-glutamate + oxaloacetate -> pmet_r_0216_REV in the cytoplasm. aspartate transaminase (reversible) (arm), encoded by AAT2 or AAT1.
- 4.8393e-07 prot_Q6CJL3 + pmet_r_0216_REV -> 2-oxoglutarate + L-aspartate in the cytoplasm. aspartate transaminase (reversible) (No1), encoded by AAT2.
- 2-oxoglutarate + L-aspartate -> pmet_r_0216 in the cytoplasm. aspartate transaminase (arm), encoded by AAT2 or AAT1.
- pmet_r_0216 + 8.6266e-07 prot_Q6CJL3 -> L-glutamate + oxaloacetate in the cytoplasm. aspartate transaminase (No1), encoded by AAT2.
- pmet_r_0216 + 8.6266e-07 prot_Q6CK45 -> L-glutamate + oxaloacetate in the cytoplasm. aspartate transaminase (No2), encoded by AAT1.
- 4.8393e-07 prot_Q6CK45 + pmet_r_0216_REV -> 2-oxoglutarate + L-aspartate in the cytoplasm. aspartate transaminase (reversible) (No2), encoded by AAT1.
- D-erythrose 4-phosphate [mitochondrion] + H2O [mitochondrion] + phosphoenolpyruvate [mitochondrion] + 2.2769e-06 prot_Q6CJG9 [cytoplasm] -> 7-phospho-2-dehydro-3-deoxy-D-arabino-heptonic acid [mitochondrion] + phosphate [mitochondrion]. 2-deoxy-D-arabino-heptulosonate 7-phosphate synthetase (No1), encoded by ARO3.
- D-erythrose 4-phosphate + H2O + phosphoenolpyruvate + 2.2769e-06 prot_Q6CJG9 -> 7-phospho-2-dehydro-3-deoxy-D-arabino-heptonic acid + phosphate in the cytoplasm. 3-deoxy-D-arabino-heptulosonate 7-phosphate synthetase (No1), encoded by ARO3.
- 7-phospho-2-dehydro-3-deoxy-D-arabino-heptonic acid + 8.9606e-07 prot_Q6CJC4 -> 3-dehydroquinate + phosphate in the cytoplasm. 3-dehydroquinate synthase (No1), encoded by ARO1.
- 3-dehydroquinate + 8.9606e-07 prot_Q6CJC4 -> 3-dehydroshikimate + H2O in the cytoplasm. 3-dehydroquinate dehydratase (No1), encoded by ARO1.
- 3-dehydroshikimate + H+ + NADPH + 2.898e-06 prot_Q6CJC4 -> NADP(+) + shikimate in the cytoplasm. shikimate dehydrogenase (No1), encoded by ARO1.
- NADP(+) + prephenate + 1.0562e-05 prot_Q6CLX3 -> 3-(4-hydroxyphenyl)pyruvate + CO2 + NADPH in the cytoplasm. prephenate dehydrogenase (NADP) (No1), encoded by TYR1.
- ATP + shikimate + 4.6296e-06 prot_Q6CJC4 -> 3-phosphoshikimic acid + ADP + H+ in the cytoplasm. shikimate kinase (No1), encoded by ARO1.
- 3-phosphoshikimic acid + phosphoenolpyruvate + 8.2672e-06 prot_Q6CJC4 -> 5-O-(1-carboxyvinyl)-3-phosphoshikimic acid + phosphate in the cytoplasm. 3-phosphoshikimate 1-carboxyvinyltransferase (No1), encoded by ARO1.
- 5-O-(1-carboxyvinyl)-3-phosphoshikimic acid + 0.00031928 prot_Q6CNY1 -> chorismate + phosphate in the cytoplasm. chorismate synthase (No1), encoded by ARO2.
- chorismate + L-glutamine -> anthranilate + H+ + L-glutamate + pyruvate in the cytoplasm. anthranilate synthase (EC 4.1.3.27), encoded by TRP2 and TRP3.
- anthranilate + PRPP -> diphosphate + N-(5-phospho-beta-D-ribosyl)anthranilate in the cytoplasm. anthranilate phosphoribosyltransferase (EC 2.4.2.18), encoded by TRP4.
- chorismate + 7.6947e-07 prot_Q6CVY3 -> prephenate in the cytoplasm. chorismate mutase (No1), encoded by ARO7.
- 2-oxoglutarate + L-aspartate -> L-glutamate + oxaloacetate in the peroxisome. aspartate transaminase (EC 2.6.1.1), encoded by AAT2.
- 3-(4-hydroxyphenyl)pyruvate + L-glutamate -> 2-oxoglutarate + L-tyrosine in the peroxisome. tyrosine transaminase (EC 2.6.1.1), encoded by AAT2.
- 2-oxoglutarate + erythro-4-hydroxy-L-glutamic acid -> 4-hydroxy-2-oxoglutarate + L-glutamate in the peroxisome. L-erythro-4-hydroxyglutamate:2-oxoglutarate aminotransferase (EC 2.6.1.1), encoded by AAT2.
- L-glutamate + oxaloacetate -> 2-oxoglutarate + L-aspartate in the peroxisome. aspartate transaminase (reversible) (EC 2.6.1.1), encoded by AAT2.
- L-glutamate [mitochondrion] + oxaloacetate [mitochondrion] + 4.8393e-07 prot_Q6CK45 [cytoplasm] -> 2-oxoglutarate [mitochondrion] + L-aspartate [mitochondrion]. aspartate transaminase (No1), encoded by AAT1.
- 2-oxoglutarate [mitochondrion] + erythro-4-hydroxy-L-glutamic acid [mitochondrion] + 8.6266e-07 prot_Q6CK45 [cytoplasm] -> 4-hydroxy-2-oxoglutarate [mitochondrion] + L-glutamate [mitochondrion]. L-erythro-4-hydroxyglutamate:2-oxoglutarate aminotransferase (No1), encoded by AAT1.

Genes: KLLA0_E00969g, ARO8, BNA3, TRP4, TRP2, TRP3, AAT2, HIS5, ARO9, ARO3, ARO1, AAT1, ARO7, ARO2, TYR1, TRP5

Subsystem: Phenylalanine, tyrosine and tryptophan biosynthesis